Organism: Streptomyces palmae. Proteins placed by automatic annotation (unreviewed entries).

Sub-pathway: 2-hydroxy-3-oxobutyl phosphate from D-ribulose 5-phosphate
Step 1 of 1: 3,4-dihydroxy-2-butanone-4-phosphate synthase (EC 4.1.99.12); GTP cyclohydrolase II (EC 3.5.4.25). Genes: ribBA (E4099_22445, A0A4Z0GQJ2)
  D-ribulose 5-phosphate = (2S)-2-hydroxy-3-oxobutyl phosphate + formate + H(+) [RHEA:18457]
  GTP + 4 H2O = 2,5-diamino-6-hydroxy-4-(5-phosphoribosylamino)-pyrimidine + formate + 2 phosphate + 3 H(+) [RHEA:23704]

Sub-pathway: 5-amino-6-(D-ribitylamino)uracil from GTP
Step 2 of 4: diaminohydroxyphosphoribosylaminopyrimidine deaminase (EC 3.5.4.26); 5-amino-6-(5-phosphoribosylamino)uracil reductase (EC 1.1.1.193). Genes: ribD (E4099_22460, A0A4Z0GRA0)
  2,5-diamino-6-hydroxy-4-(5-phosphoribosylamino)-pyrimidine + H2O + H(+) = 5-amino-6-(5-phospho-D-ribosylamino)uracil + NH4(+) [RHEA:21868]
  5-amino-6-(5-phospho-D-ribitylamino)uracil + NADP(+) = 5-amino-6-(5-phospho-D-ribosylamino)uracil + NADPH + H(+) [RHEA:17845]

Sub-pathway: riboflavin from 2-hydroxy-3-oxobutyl phosphate and 5-amino-6-(D-ribitylamino)uracil
Step 1 of 2: 6,7-dimethyl-8-ribityllumazine synthase (EC 2.5.1.78). Genes: ribH (E4099_22440, A0A4Z0GRX4)
  (2S)-2-hydroxy-3-oxobutyl phosphate + 5-amino-6-(D-ribitylamino)uracil = 6,7-dimethyl-8-(1-D-ribityl)lumazine + phosphate + 2 H2O + H(+) [RHEA:26152]

Not placed at a step:
Other members. Genes: E4099_19360 (A0A4Z0H9T0)

Pathway: riboflavin biosynthesis (cofactor biosynthesis) in Streptomyces palmae.
